# Lysosome - Streptococcus pseudopneumoniae
KEGG pathway std04142
Organism: Streptococcus pseudopneumoniae (Prokaryotes > Bacteria > Bacilli > Streptococcus)
Genes are placed on KEGG's reference pathway by orthology. The organism may not use every step.
Class: Cellular Processes > Transport and catabolism

[Genes]
- SPPN_11040: alpha-L-fucosidase [K01206; EC 3.2.1.51]
- SPPN_00830: beta-N-acetylhexosaminidase [K12373; EC 3.2.1.52]
- SPPN_10995: glycosyl hydrolase family 20 (GH20) protein [K12373; EC 3.2.1.52]
- SPPN_08220: sialidase B (Neuraminidase B) [K01186; EC 3.2.1.18]
